Menaquinone biosynthesis in Azospirillum lipoferum 4B

Class: Quinol/quinone metabolism. Proteins placed by automatic annotation (unreviewed entries).

Sub-pathway: menaquinol from 1,4-dihydroxy-2-naphthoate
Step 2 of 2: demethylmenaquinone methyltransferase (EC 2.1.1.163); 2-methoxy-6-polyprenyl-1,4-benzoquinol methylase (EC 2.1.1.201). Genes: ubiE (AZOLI_0096, G7Z7U6)
  a 2-demethylmenaquinol + S-adenosyl-L-methionine = a menaquinol + S-adenosyl-L-homocysteine + H(+) [RHEA:42640]
  a 2-methoxy-6-(all-trans-polyprenyl)benzene-1,4-diol + S-adenosyl-L-methionine = a 5-methoxy-2-methyl-3-(all-trans-polyprenyl)benzene-1,4-diol + S-adenosyl-L-homocysteine + H(+) [RHEA:28286]
